A KEGG organism pathway
Organism: Prosthecochloris aestuarii (Prokaryotes > Bacteria > Chlorobiota > Prosthecochloris)
Genes are placed on KEGG's reference pathway by orthology. The organism may not use every step.

Reactions
1D-myo-Inositol 3-phosphate => myo-Inositol. 1D-myo-Inositol 3-phosphate + H2O <=> myo-Inositol + Orthophosphate (R01187, EC 3.1.3.25). Catalysed by myo-inositol-1(or 4)-monophosphatase: Paes_0500.
Inositol 1-phosphate => myo-Inositol. Inositol 1-phosphate + H2O <=> myo-Inositol + Orthophosphate (R01185, EC 3.1.3.25). Catalysed by myo-inositol-1(or 4)-monophosphatase: Paes_0500.
Glycerone phosphate => D-Glyceraldehyde 3-phosphate. D-Glyceraldehyde 3-phosphate <=> Glycerone phosphate (R01015, EC 5.3.1.1). Catalysed by triosephosphate isomerase (TIM): Paes_1562.
myo-Inositol 4-phosphate => myo-Inositol. myo-Inositol 4-phosphate + H2O <=> myo-Inositol + Orthophosphate (R01186, EC 3.1.3.25). Catalysed by myo-inositol-1(or 4)-monophosphatase: Paes_0500.
Phytic acid => D-myo-Inositol 1,2,4,5,6-pentakisphosphate. Phytic acid + H2O <=> D-myo-Inositol 1,2,4,5,6-pentakisphosphate + Orthophosphate (R03371, EC 3.1.3.8). Catalysed by 3-phytase: Paes_0101.

The pathway described above: Inositol phosphate metabolism - Prosthecochloris aestuarii
KEGG pathway paa00562
Class: Metabolism > Carbohydrate metabolism
